Organism: Solanum lycopersicum
Source: MapMan bin assignment (PLAZA 5.0)

Genes assigned to this bin (1):
- LOC101248498 (uncharacterized LOC101248498)

MapMan bin: Coenzyme metabolism > prenylquinone biosynthesis > accessory protein activities > accessory protein (COQ9)
Identifier: 7.8.5.3
Parent bin: Coenzyme metabolism > prenylquinone biosynthesis > accessory protein activities
